Coenzyme A biosynthesis in Propioniciclava sinopodophylli

Class: Cofactor biosynthesis. Proteins placed by automatic annotation (unreviewed entries).

Sub-pathway: CoA from (R)-pantothenate
Step 1 of 5: pantothenate kinase (EC 2.7.1.33). Genes: coaA (ET989_04720, A0A4Q9KH76)
  (R)-pantothenate + ATP = (R)-4'-phosphopantothenate + ADP + H(+) [RHEA:16373]
Step 3 of 5: phosphopantothenoylcysteine decarboxylase (EC 4.1.1.36); phosphopantothenate--cysteine ligase (CTP) (EC 6.3.2.5). Genes: coaBC (ET989_06785, A0A4Q9KG94)
  N-[(R)-4-phosphopantothenoyl]-L-cysteine + H(+) = (R)-4'-phosphopantetheine + CO2 [RHEA:16793]
  (R)-4'-phosphopantothenate + L-cysteine + CTP = N-[(R)-4-phosphopantothenoyl]-L-cysteine + CMP + diphosphate + H(+) [RHEA:19397]
Step 4 of 5: pantetheine-phosphate adenylyltransferase (EC 2.7.7.3). Genes: coaD (ET989_09250, A0A4Q9KDA6)
  (R)-4'-phosphopantetheine + ATP + H(+) = 3'-dephospho-CoA + diphosphate [RHEA:19801]
Step 5 of 5: dephospho-CoA kinase (EC 2.7.1.24). Genes: coaE (ET989_02810, A0A4Q9KGM5)
  3'-dephospho-CoA + ATP = ADP + CoA + H(+) [RHEA:18245]
